Calvin-Benson-Bassham cycle in Minicystis rosea
Subsystem of Minicystis-rosea (paromita98/RECONSTRUCTION-OF-GENOME-SCALE-METABOLIC-MODEL), a genome-scale metabolic model of Minicystis rosea. It holds 24 reactions and 6 genes.

1. 3-phospho-D-glycerate carboxy-lyase (dimerizing; D-ribulose-1,5-bisphosphate-forming) (rxn00018_c0), EC 4.1.1.39
   CO2 + H2O + D-Ribulose 1,5-bisphosphate -> 2 H+ + 2 3-Phosphoglycerate  (cytosol)
   KEGG R00024; MetaNetX MNXR103435

2. ATP:3-phospho-D-glycerate 1-phosphotransferase (rxn01100_c0), EC 2.7.2.3
   3-Phosphoglycerate + ATP <-> ADP + 1,3-Bisphospho-D-glycerate  (cytosol)
   Genes: NZ_CP016211_1_8636286_8637449
   KEGG R01512; MetaNetX MNXR102538

3. D-Fructose-1,6-bisphosphate 1-phosphohydrolase (rxn00549_c0), EC 3.1.3.11
   H2O + D-fructose-1,6-bisphosphate -> Phosphate + D-fructose-6-phosphate  (cytosol)
   Genes: NZ_CP016211_1_13968167_13969147
   KEGG R00762; MetaNetX MNXR106670

4. D-Fructose 6-phosphate:D-glyceraldehyde-3-phosphate glycolaldehyde transferase (rxn00785_c0), EC 2.2.1.1
   D-fructose-6-phosphate + Glyceraldehyde3-phosphate <-> D-Xylulose5-phosphate + D-Erythrose4-phosphate  (cytosol)
   Genes: NZ_CP016211_1_3755764_3753818
   KEGG R01067; MetaNetX MNXR106812

5. D-Ribulose-5-phosphate 3-epimerase (rxn01116_c0), EC 5.1.3.1
   D-Ribulose5-phosphate <-> D-Xylulose5-phosphate  (cytosol)
   Genes: NZ_CP016211_1_10295003_10295695
   KEGG R01529; MetaNetX MNXR104083

6. Sedoheptulose-7-phosphate:D-glyceraldehyde-3-phosphate glycolaldehyde transferase (rxn01200_c0), EC 2.2.1.1
   Glyceraldehyde3-phosphate + Sedoheptulose7-phosphate <-> ribose-5-phosphate + D-Xylulose5-phosphate  (cytosol)
   Genes: NZ_CP016211_1_3755764_3753818
   MetaNetX MNXR107105

7. D-ribose-5-phosphate aldose-ketose-isomerase (rxn00777_c0), EC 5.3.1.6
   ribose-5-phosphate <-> D-Ribulose5-phosphate  (cytosol)
   MetaNetX MNXR106809

8. D-ribose-5-phosphate aldose-ketose-isomerase (rxn15114_c0), EC 5.3.1.6
   alpha-D-Ribose 5-phosphate <-> D-Ribulose5-phosphate  (cytosol)

9. sedoheptulose-7-phosphate:D-glyceraldehyde-3-phosphate glycolaldehydetransferase (rxn04443_c0), EC 2.2.1.1
   ribose-5-phosphate + Aminofructose 6-phosphate <-> Sedoheptulose7-phosphate + Iminoerythrose 4-phosphate  (cytosol)
   Genes: NZ_CP016211_1_3755764_3753818
   MetaNetX MNXR110376

10. D-Sedoheptulose-7-phosphate:thiamin diphosphate glycolaldehydetransferase (rxn04678_c0), EC 2.2.1.1
   TPP + Sedoheptulose7-phosphate <-> ribose-5-phosphate + 2-(1,2-Dihydroxyethyl)-TPP  (cytosol)
   Genes: NZ_CP016211_1_3755764_3753818
   MetaNetX MNXR110600

11. D-xylulose-5-phosphate:thiamin diphosphate glycolaldehydetransferase (rxn04676_c0), EC 2.2.1.1
   TPP + D-Xylulose5-phosphate <-> Glyceraldehyde3-phosphate + 2-(1,2-Dihydroxyethyl)-TPP  (cytosol)
   Genes: NZ_CP016211_1_3755764_3753818
   KEGG R06861; MetaNetX MNXR110598

12. D-glyceraldehyde-3-phosphate aldose-ketose-isomerase (rxn00747_c0), EC 5.3.1.1
   Glyceraldehyde3-phosphate <-> Glycerone-phosphate  (cytosol)
   Genes: NZ_CP016211_1_5017400_5016648 or NZ_CP016211_1_8637479_8638228
   KEGG R01015; MetaNetX MNXR104918

13. D-fructose-1,6-bisphosphate D-glyceraldehyde-3-phosphate-lyase (glycerone-phosphate-forming) (rxn00786_c0), EC 4.1.2.13, 4.1.2.7
   D-fructose-1,6-bisphosphate <-> Glycerone-phosphate + Glyceraldehyde3-phosphate  (cytosol)
   KEGG R01068; MetaNetX MNXR99459

14. Sedoheptulose 1,7-bisphosphate D-glyceraldehyde-3-phosphate-lyase (rxn01334_c0), EC 4.1.2.13, 4.1.2.7
   Sedoheptulose 1,7-bisphosphate <-> Glycerone-phosphate + D-Erythrose4-phosphate  (cytosol)
   KEGG R01829; MetaNetX MNXR99461

15. D-Fructose 1-phosphate D-glyceraldehyde-3-phosphate-lyase (rxn01870_c0), EC 4.1.2.13, 4.1.2.7
   D-fructose-1-phosphate <-> Glycerone-phosphate + D-Glyceraldehyde  (cytosol)
   KEGG R02568; MetaNetX MNXR99460

16. beta-D-fructose-1,6-bisphosphate D-glyceraldehyde-3-phosphate-lyase (glycerone-phosphate-forming) (rxn15116_c0), EC 4.1.2.13, 4.1.2.7
   1,6-di-O-phosphonato-beta-D-fructofuranose <-> Glycerone-phosphate + Glyceraldehyde3-phosphate  (cytosol)

17. Sedoheptulose-7-phosphate:D-glyceraldehyde-3-phosphate glycolaldehyde transferase (rxn15228_c0), EC 2.2.1.1
   Glyceraldehyde3-phosphate + Sedoheptulose7-phosphate <-> D-Xylulose5-phosphate + alpha-D-Ribose 5-phosphate  (cytosol)
   Genes: NZ_CP016211_1_3755764_3753818

18. beta-D-Fructose 6-phosphate:D-glyceraldehyde-3-phosphate glycolaldehyde transferase (rxn15271_c0), EC 2.2.1.1
   Glyceraldehyde3-phosphate + 6-O-phosphonato-beta-D-fructofuranose <-> D-Xylulose5-phosphate + D-Erythrose4-phosphate  (cytosol)
   Genes: NZ_CP016211_1_3755764_3753818

19. sedoheptulose-7-phosphate:D-glyceraldehyde-3-phosphate glycolaldehydetransferase (rxn15630_c0), EC 2.2.1.1
   Aminofructose 6-phosphate + alpha-D-Ribose 5-phosphate <-> Sedoheptulose7-phosphate + Iminoerythrose 4-phosphate  (cytosol)
   Genes: NZ_CP016211_1_3755764_3753818

20. D-Sedoheptulose-7-phosphate:thiamin diphosphate glycolaldehydetransferase (rxn15640_c0), EC 2.2.1.1
   TPP + Sedoheptulose7-phosphate <-> 2-(1,2-Dihydroxyethyl)-TPP + alpha-D-Ribose 5-phosphate  (cytosol)
   Genes: NZ_CP016211_1_3755764_3753818

21. D-Ribulose 1,5-bisphosphate oxygenase (rxn02251_c0), EC 4.1.1.39
   O2 + D-Ribulose 1,5-bisphosphate -> 2 H+ + 3-Phosphoglycerate + 2-Phosphoglycolate  (cytosol)
   KEGG R03140; MetaNetX MNXR103428

22. beta-D-Fructose 1,6-bisphosphate 1-phosphohydrolase (rxn15494_c0), EC 3.1.3.11
   H2O + 1,6-di-O-phosphonato-beta-D-fructofuranose -> Phosphate + 6-O-phosphonato-beta-D-fructofuranose  (cytosol)
   Genes: NZ_CP016211_1_13968167_13969147

23. Fructose-bisphosphatase (rxn33589_c0), EC 3.1.3.11
   H2O + 1,6-di-O-phosphonato-beta-D-fructofuranose -> Phosphate + D-fructose-6-phosphate  (cytosol)
   Genes: NZ_CP016211_1_13968167_13969147

24. Ribulose Phosphate 3 Epimerase (rxn33862_c0), EC 5.1.3.1
   L-ribulose-5-phosphate <-> L-Xylulose 5-phosphate  (cytosol)
   Genes: NZ_CP016211_1_10295003_10295695